Organism: Panicum hallii
Source: PhalliiCyc enzyme list, placed on PMN pathways by enzyme name (computationally predicted pathway/genome database)

Reaction steps:
1. formaldehyde + a tetrahydrofolate => a 5,10-methylenetetrahydrofolate + H2O (EC 2.1.2; spontaneous)
2. a 5,10-methylenetetrahydrofolate + NADP+ <=> a 5,10-methenyltetrahydrofolate + NADPH (EC 1.5.1.5)
   enzyme: methylenetetrahydrofolate dehydrogenase, encoded by Pahal.3G119800, Pahal.2G230300, Pahal.1G015800
3. a 5,10-methenyltetrahydrofolate + H2O <=> an N10-formyltetrahydrofolate + H+ (EC 3.5.4.9)
   enzyme: methenyltetrahydrofolate cyclohydrolase, encoded by Pahal.3G119800, Pahal.2G230300, Pahal.1G015800
4. an N10-formyltetrahydrofolate + H2O => a tetrahydrofolate + formate + H+ (EC 3.5.1.10)
   enzyme: formyltetrahydrofolate deformylase, encoded by Pahal.1G293400, Pahal.9G641301

Genes (5): Pahal.3G119800, Pahal.2G230300, Pahal.1G015800, Pahal.1G293400, Pahal.9G641301

Pathway name: formaldehyde oxidation VII (THF pathway)

Identifier: PWY-7909
Pathway class: Formaldehyde Oxidation
Linked pathways: formate -> formate assimilation into 5,10-methylenetetrahydrofolate -> formate oxidation to CO2
Evidence in the reference record: computational
